Tricarboxylic acid cycle in Kineococcus radiotolerans SRS30216 = ATCC BAA-149

Class: Carbohydrate metabolism. Proteins placed by automatic annotation (unreviewed entries).

Sub-pathway: (S)-malate from fumarate
Step 1 of 1: fumarate hydratase (EC 4.2.1.2). Genes: fumC (Krad_1112, A6W711)
  (S)-malate = fumarate + H2O [RHEA:12460]

Sub-pathway: oxaloacetate from (S)-malate (quinone route)
Step 1 of 1: malate dehydrogenase (quinone) (EC 1.1.5.4). Genes: mqo (Krad_3714, A6WED8)
  (S)-malate + a quinone = a quinol + oxaloacetate [RHEA:46012]

Sub-pathway: isocitrate from oxaloacetate
Step 1 of 2: citrate synthase (unknown stereospecificity) (EC 2.3.3.16); citrate (Si)-synthase (EC 2.3.3.1). Genes: Krad_0109 (A6W461), Krad_1140 (A6W739)
  oxaloacetate + acetyl-CoA + H2O = citrate + CoA + H(+) [RHEA:16845]
Step 2 of 2: aconitate hydratase (EC 4.2.1.3). Genes: Krad_1566 (A6W8B3)
  citrate = D-threo-isocitrate [RHEA:10336]

Sub-pathway: succinyl-CoA from 2-oxoglutarate (dehydrogenase route)
Step 1 of 1: dihydrolipoyllysine-residue succinyltransferase (EC 2.3.1.61); oxoglutarate dehydrogenase (succinyl-transferring) (EC 1.2.4.2). Genes: Krad_1228 (A6W7C7)
  N(6)-[(R)-dihydrolipoyl]-L-lysyl-[protein] + succinyl-CoA = N(6)-[(R)-S(8)-succinyldihydrolipoyl]-L-lysyl-[protein] + CoA [RHEA:15213]
  N(6)-[(R)-lipoyl]-L-lysyl-[protein] + 2-oxoglutarate + H(+) = N(6)-[(R)-S(8)-succinyldihydrolipoyl]-L-lysyl-[protein] + CO2 [RHEA:12188]

Sub-pathway: succinate from succinyl-CoA (ligase route)
Step 1 of 1: succinate--CoA ligase (ADP-forming) (EC 6.2.1.5); succinate--CoA ligase (GDP-forming) (EC 6.2.1.4). Genes: sucD (Krad_3998, A6WF72), sucC (Krad_3999, A6WF73)
  succinate + ATP + CoA = succinyl-CoA + ADP + phosphate [RHEA:17661]
  GTP + succinate + CoA = succinyl-CoA + GDP + phosphate [RHEA:22120]
